A KEGG organism pathway
Organism: Candidatus Phytoplasma oryzae (Prokaryotes > Bacteria > Mycoplasmatota > Phytoplasma)
Genes are placed on KEGG's reference pathway by orthology. The organism may not use every step.
Only part of this genome's gene assignments is listed here.

Reactions
* Propanoyl phosphate <=> Propanoyl-CoA. Propanoyl-CoA + Orthophosphate <=> Propanoyl phosphate + CoA (R00921, EC 2.3.1.8). Catalysed by putative phosphotransacetylase: pduL (PIE28_00760).
* Enzyme N6-(dihydrolipoyl)lysine => Enzyme N6-(lipoyl)lysine. Enzyme N6-(dihydrolipoyl)lysine + NAD+ <=> Enzyme N6-(lipoyl)lysine + NADH + H+ (R07618, EC 1.8.1.4). Catalysed by dihydrolipoyl dehydrogenase: lpdA (PIE28_00915).
* Propanoate <=> Propanoyl phosphate. ATP + Propanoate <=> ADP + Propanoyl phosphate (R01353, EC 2.7.2.1). Catalysed by acetate kinase: PIE28_01300.

This pathway is Propanoate metabolism - Candidatus Phytoplasma oryzae.
KEGG pathway poe00640
Class: Metabolism > Carbohydrate metabolism
